CDP-diacylglycerol biosynthesis in Corallococcus coralloides DSM 2259

Class: Phospholipid metabolism. Proteins placed by automatic annotation (unreviewed entries).

Sub-pathway: CDP-diacylglycerol from sn-glycerol 3-phosphate
Step 1 of 3: glycerol-3-phosphate 1-O-acyltransferase (EC 2.3.1.15). Genes: plsB (COCOR_03032, H8N1K9)
  sn-glycerol 3-phosphate + an acyl-CoA = a 1-acyl-sn-glycero-3-phosphate + CoA [RHEA:15325]
Step 2 of 3: 1-acylglycerol-3-phosphate O-acyltransferase (EC 2.3.1.51). Genes: plsC4 (COCOR_06071, H8ML38), plsC2 (COCOR_03074, H8N1Q1)
  a 1-acyl-sn-glycero-3-phosphate + an acyl-CoA = a 1,2-diacyl-sn-glycero-3-phosphate + CoA [RHEA:19709]
Step 3 of 3: phosphatidate cytidylyltransferase (EC 2.7.7.41). Genes: cdsA (COCOR_05534, H8MZ98)
  a 1,2-diacyl-sn-glycero-3-phosphate + CTP + H(+) = a CDP-1,2-diacyl-sn-glycerol + diphosphate [RHEA:16229]
